L-arginine degradation via ADI pathway in Actinomadura mexicana

Class: Amino-acid degradation. Proteins placed by automatic annotation (unreviewed entries).

Sub-pathway: carbamoyl phosphate from L-arginine
Step 1 of 2: arginine deiminase (EC 3.5.3.6). Genes: arcA (SAMN06265355_102743, A0A238W643)
  L-arginine + H2O = L-citrulline + NH4(+) [RHEA:19597]
